# Streptomycin biosynthesis - Shewanella alkalitolerans
KEGG pathway shns00521
Organism: Shewanella alkalitolerans (Prokaryotes > Bacteria > other Gammaproteobacteria > Shewanella)
Projected from a reference pathway through KEGG orthologs, so not all of it need apply to this organism.
Class: Metabolism > Biosynthesis of other secondary metabolites

## dTDP-L-Rha biosynthesis, Glc-1P => dTDP-L-Rha (module M00793, complete in this genome)
1. D-Glucose 1-phosphate => dTDP-glucose. dTTP + D-Glucose 1-phosphate <=> Diphosphate + dTDP-glucose (R02328, EC 2.7.7.24). Catalysed by glucose-1-phosphate thymidylyltransferase: rfbA (K0J45_06900), rfbA (K0J45_07010).
2. dTDP-glucose => dTDP-4-oxo-6-deoxy-D-glucose. dTDP-glucose <=> dTDP-4-oxo-6-deoxy-D-glucose + H2O (R06513, EC 4.2.1.46). Catalysed by dTDP-glucose 4,6-dehydratase: rfbB (K0J45_06895), rfbB (K0J45_18980).
3. dTDP-4-oxo-6-deoxy-D-glucose <=> dTDP-4-dehydro-beta-L-rhamnose (R06514, EC 5.1.3.13). Catalysed by dTDP-4-dehydrorhamnose 3,5-epimerase: rfbC (K0J45_18975).
4. dTDP-4-dehydro-beta-L-rhamnose => dTDP-L-rhamnose. dTDP-L-rhamnose + NADP+ <=> dTDP-4-dehydro-beta-L-rhamnose + NADPH + H+ (R02777, EC 1.1.1.133). Catalysed by dTDP-4-dehydrorhamnose reductase: rfbD (K0J45_18985).

## Further reactions
* D-Glucose 1-phosphate <=> D-Glucose 6-phosphate (R08639, EC 5.4.2.2). Catalysed by phosphoglucomutase: pgm (K0J45_09820).
* 1D-myo-Inositol 3-phosphate => myo-Inositol. 1D-myo-Inositol 3-phosphate + H2O <=> myo-Inositol + Orthophosphate (R01187, EC 3.1.3.25). Catalysed by myo-inositol-1(or 4)-monophosphatase: suhB (K0J45_11840).

## Other genes on the map
* K0J45_17125: SDR family oxidoreductase [K00789; EC 2.5.1.6]

## Modules complete in this genome
* dTDP-L-Rha biosynthesis, Glc-1P => dTDP-L-Rha (M00793)
